Organism: Azospirillum lipoferum. Proteins placed by automatic annotation (unreviewed entries).

Member: acyl phosphate:glycerol-3-phosphate acyltransferase (EC 2.3.1.275). Genes: plsY (FZ942_06715, A0A5A9GY90)
  an acyl phosphate + sn-glycerol 3-phosphate = a 1-acyl-sn-glycero-3-phosphate + phosphate [RHEA:34075]
Member: phosphate acyltransferase (EC 2.3.1.274). Genes: plsX (FZ942_08900, A0A5A9GS72)
  a fatty acyl-[ACP] + phosphate = an acyl phosphate + holo-[ACP] [RHEA:42292]

Pathway: phospholipid metabolism (lipid metabolism) in Azospirillum lipoferum.
